Organism: Brassica napus
Source: MapMan bin assignment (PLAZA 5.0)

Genes assigned to this bin (4):
C06p33470, A07p40090, C06p48450, A07p29480

MapMan bin: Nucleotide metabolism > purines > ribonucleotide (RN) anabolism > formylglycinamidine RN synthase
Identifier: 6.1.1.4
Parent bin: Nucleotide metabolism > purines > ribonucleotide (RN) anabolism
